Beta-alanine biosynthesis in Buteo japonicus

Class: Amino-acid biosynthesis. Proteins placed by automatic annotation (unreviewed entries).

Member: dihydropyrimidine dehydrogenase (NADP(+)) (EC 1.3.1.2). Genes: ENSBJAG00000008665.1 (A0A8C0B7F7)
  5,6-dihydrouracil + NADP(+) = uracil + NADPH + H(+) [RHEA:18093]
  5,6-dihydrothymine + NADP(+) = thymine + NADPH + H(+) [RHEA:58284]
Member: dihydropyrimidine dehydrogenase (NADP(+)) (EC 1.3.1.2). Genes: ENSBJAG00000008665.1 (A0A8C0HL74)
  5,6-dihydrothymine + NADP(+) = thymine + NADPH + H(+) [RHEA:58284]
  5,6-dihydrouracil + NADP(+) = uracil + NADPH + H(+) [RHEA:18093]
Other members. Genes: ENSBJAG00000008665.1 (A0A8C0B7K8)
